MapMan bin: Coenzyme metabolism > iron-sulfur cluster assembly machinery > plastidial SUF system
Species: Setaria viridis
Database: MapMan bin assignment (PLAZA 5.0)
Identifier: 7.11.1
Parent bin: Coenzyme metabolism > iron-sulfur cluster assembly machinery
Child terms with annotated genes: Coenzyme metabolism > iron-sulfur cluster assembly machinery > plastidial SUF system > assembly phase (6); Coenzyme metabolism > iron-sulfur cluster assembly machinery > plastidial SUF system > transfer phase (8)

Coenzyme metabolism > iron-sulfur cluster assembly machinery > plastidial SUF system > assembly phase (6):
LOC117839344, LOC117841427, LOC117849975, LOC117850215, LOC117855347, LOC117857495

Coenzyme metabolism > iron-sulfur cluster assembly machinery > plastidial SUF system > transfer phase (8):
- LOC117833017 (nifU-like protein 2, chloroplastic)
- LOC117858724 (fe-S cluster assembly factor HCF101, chloroplastic)
- LOC117852613 (uncharacterized LOC117852613)
- LOC117852588 (nifU-like protein 3, chloroplastic)
- LOC117851330 (protein BOLA4, chloroplastic/mitochondrial)
- LOC117858565 (protein BOLA2)
- LOC117864064 (nifU-like protein 1, chloroplastic)
- LOC117836246 (nifU-like protein 1, chloroplastic)
